A KEGG organism pathway
Organism: Pseudoalteromonas espejiana (Prokaryotes > Bacteria > other Gammaproteobacteria > Pseudoalteromonas)
Derived from the reference map by orthology, which does not show that the pathway is active here.

Reactions:
- L-Selenocysteine => L-Alanine + Hydrogen selenide. L-Selenocysteine + Reduced acceptor <=> Hydrogen selenide + L-Alanine + Acceptor (R03599, EC 4.4.1.16). Catalysed by cysteine desulfurase / selenocysteine lyase: sufS (PESP_a2069).
- Selenate => Adenylyl selenate. ATP + Selenate <=> Diphosphate + Adenylyl selenate (R04929, EC 2.7.7.4). Catalysed by sulfate adenylyltransferase subunit 1: cysN (PESP_a0285); sulfate adenylyltransferase subunit 2: cysD (PESP_a0286).
- L-Selenocysteine => L-Selenocystathionine. O-Phosphorylhomoserine + L-Selenocysteine <=> L-Selenocystathionine + Orthophosphate (R04944, EC 2.5.1.48). Catalysed by cystathionine gamma-synthase: metB (PESP_a0366).
- L-Selenocystathionine => Selenohomocysteine. L-Selenocystathionine + H2O <=> Selenohomocysteine + Ammonia + Pyruvate (R04941, EC 4.4.1.13). Catalysed by cysteine-S-conjugate beta-lyase: metC (PESP_a1442).
- Selenohomocysteine => L-Selenomethionine. Selenohomocysteine + 5-Methyltetrahydropteroyltri-L-glutamate <=> L-Selenomethionine + Tetrahydropteroyltri-L-glutamate (R09365, EC 2.1.1.13, 2.1.1.14). Catalysed by 5-methyltetrahydrofolate--homocysteine methyltransferase: PESP_a1076, metH (PESP_a1078); 5-methyltetrahydropteroyltriglutamate--homocysteine methyltransferase: metE (PESP_a1893).
- L-Selenomethionine => Methaneselenol. L-Selenomethionine + H2O <=> Methaneselenol + Ammonia + 2-Oxobutanoate (R04770, EC 4.4.1.11). Catalysed by methionine-gamma-lyase: PESP_a2665.
- L-Selenomethionine => Selenomethionyl-tRNA(Met). ATP + L-Selenomethionine + tRNA(Met) <=> AMP + Diphosphate + Selenomethionyl-tRNA(Met) (R04773, EC 6.1.1.10). Catalysed by methionyl-tRNA synthetase: metG (PESP_a1636).
- L-Selenocysteine => L-Selenocystathionine. O-Succinyl-L-homoserine + L-Selenocysteine <=> L-Selenocystathionine + Succinate (R04946, EC 2.5.1.48). Catalysed by cystathionine gamma-synthase: metB.
- Selenite => Hydrogen selenide. Hydrogen selenide + 3 NADP+ + 3 H2O <=> Selenite + 3 NADPH + 5 H+ (R03596, EC 1.8.1.9). Catalysed by thioredoxin reductase (NADPH): trxB (PESP_a2146).
- Methylselenic acid => Methaneselenol. 2 NADPH + 2 H+ + Methylselenic acid <=> 2 NADP+ + 2 H2O + Methaneselenol (R09372, EC 1.8.1.9). Catalysed by thioredoxin reductase (NADPH): trxB.

Name of this pathway: Selenocompound metabolism - Pseudoalteromonas espejiana
KEGG pathway pea00450
Class: Metabolism > Metabolism of other amino acids
